# MELO3C017826 targets (part 1 of 2)

Organism: Cucumis melo
Source: PlantRegMap
Method: promoter scan with the factor's binding motif, no further support

Genes with the motif in their promoter (3054):
MELO3C004147, MELO3C016788, MELO3C013095, MELO3C024825, MELO3C003425, MELO3C001376, MELO3C007056, MELO3C001302, MELO3C014427, MELO3C010155, MELO3C011120, MELO3C005234, MELO3C007570, MELO3C016283, MELO3C003566, MELO3C017594, MELO3C014070, MELO3C001230, MELO3C025504, MELO3C023932, MELO3C018291, MELO3C022013, MELO3C011663, MELO3C016310, MELO3C001860,
MELO3C007144, MELO3C022991, MELO3C002800, MELO3C015226, MELO3C010906, MELO3C019124, MELO3C023377, MELO3C020196, MELO3C019394, MELO3C021906, MELO3C016311, MELO3C016057, MELO3C001026, MELO3C007719, MELO3C006020, MELO3C020529, MELO3C002934, MELO3C013907, MELO3C020845, MELO3C010412, MELO3C016856, MELO3C023181, MELO3C025014, MELO3C023256, MELO3C011397,
MELO3C023598, MELO3C023847, MELO3C018879, MELO3C025145, MELO3C027427, MELO3C000936, MELO3C002359, MELO3C012926, MELO3C023616, MELO3C002695, MELO3C022902, MELO3C004527, MELO3C005464, MELO3C008385, MELO3C007664, MELO3C021797, MELO3C005094, MELO3C001483, MELO3C007518, MELO3C018435, MELO3C016226, MELO3C008552, MELO3C012418, MELO3C010212, MELO3C001366,
MELO3C006435, MELO3C006149, MELO3C023761, MELO3C001188, MELO3C018602, MELO3C008075, MELO3C003938, MELO3C006130, MELO3C017269, MELO3C022674, MELO3C018434, MELO3C004483, MELO3C004480, MELO3C007191, MELO3C001481, MELO3C001124, MELO3C021039, MELO3C013264, MELO3C009311, MELO3C023306, MELO3C024113, MELO3C009608, MELO3C000278, MELO3C003500, MELO3C001521,
MELO3C001611, MELO3C000496, MELO3C027068, MELO3C006772, MELO3C003442, MELO3C008719, MELO3C015768, MELO3C008426, MELO3C013523, MELO3C016671, MELO3C019970, MELO3C005971, MELO3C012265, MELO3C020467, MELO3C025164, MELO3C022505, MELO3C020339, MELO3C025612, MELO3C001284, MELO3C006429, MELO3C018063, MELO3C017759, MELO3C017795, MELO3C016330, MELO3C022409,
MELO3C017642, MELO3C002374, MELO3C011742, MELO3C000486, MELO3C005948, MELO3C014804, MELO3C017283, MELO3C016485, MELO3C001673, MELO3C026979, MELO3C017511, MELO3C023428, MELO3C018006, MELO3C000668, MELO3C012321, MELO3C004960, MELO3C011748, MELO3C003068, MELO3C008938, MELO3C000309, MELO3C002133, MELO3C024664, MELO3C001371, MELO3C002875, MELO3C006636,
MELO3C015713, MELO3C027397, MELO3C024144, MELO3C009631, MELO3C022903, MELO3C006340, MELO3C001478, MELO3C003254, MELO3C006288, MELO3C003964, MELO3C017073, MELO3C026175, MELO3C007594, MELO3C015827, MELO3C017623, MELO3C000567, MELO3C020446, MELO3C024327, MELO3C001234, MELO3C003521, MELO3C024739, MELO3C003983, MELO3C008192, MELO3C016326, MELO3C001503,
MELO3C001739, MELO3C001267, MELO3C021281, MELO3C025297, MELO3C015561, MELO3C025410, MELO3C017228, MELO3C000947, MELO3C005185, MELO3C008432, MELO3C015107, MELO3C000678, MELO3C000686, MELO3C021909, MELO3C010481, MELO3C027079, MELO3C005302, MELO3C008248, MELO3C022963, MELO3C008362, MELO3C015583, MELO3C016160, MELO3C002751, MELO3C001248, MELO3C000391,
MELO3C021725, MELO3C013939, MELO3C006967, MELO3C006635, MELO3C018059, MELO3C021537, MELO3C001733, MELO3C023305, MELO3C016231, MELO3C018439, MELO3C010550, MELO3C000920, MELO3C021828, MELO3C021094, MELO3C006933, MELO3C006206, MELO3C020873, MELO3C016496, MELO3C013438, MELO3C003085, MELO3C026520, MELO3C001640, MELO3C000670, MELO3C009778, MELO3C017431,
MELO3C000749, MELO3C003300, MELO3C009913, MELO3C009807, MELO3C012255, MELO3C011290, MELO3C003495, MELO3C000905, MELO3C019354, MELO3C012426, MELO3C001543, MELO3C000008, MELO3C024203, MELO3C014523, MELO3C003313, MELO3C017672, MELO3C026514, MELO3C015690, MELO3C020061, MELO3C006571, MELO3C018665, MELO3C001778, MELO3C024366, MELO3C001776, MELO3C005111,
MELO3C000610, MELO3C020838, MELO3C009464, MELO3C012377, MELO3C025623, MELO3C018170, MELO3C017544, MELO3C000579, MELO3C006229, MELO3C026237, MELO3C013501, MELO3C008380, MELO3C007880, MELO3C023626, MELO3C014935, MELO3C001249, MELO3C019205, MELO3C024098, MELO3C013990, MELO3C019257, MELO3C005822, MELO3C013266, MELO3C000547, MELO3C007431, MELO3C001748,
MELO3C000607, MELO3C023141, MELO3C007857, MELO3C017256, MELO3C007015, MELO3C024097, MELO3C022264, MELO3C006009, MELO3C026285, MELO3C008947, MELO3C027009, MELO3C022754, MELO3C012818, MELO3C014557, MELO3C013649, MELO3C014556, MELO3C014269, MELO3C003282, MELO3C002226, MELO3C001201, MELO3C000616, MELO3C013150, MELO3C011613, MELO3C005405, MELO3C009023,
MELO3C011288, MELO3C023136, MELO3C010051, MELO3C026229, MELO3C009808, MELO3C026862, MELO3C027062, MELO3C004701, MELO3C026402, MELO3C020631, MELO3C024178, MELO3C001138, MELO3C002726, MELO3C023025, MELO3C009420, MELO3C001240, MELO3C004113, MELO3C024031, MELO3C014612, MELO3C005038, MELO3C013088, MELO3C019317, MELO3C016005, MELO3C023895, MELO3C018688,
MELO3C015436, MELO3C021319, MELO3C011680, MELO3C009046, MELO3C015030, MELO3C008391, MELO3C021174, MELO3C011390, MELO3C005919, MELO3C017955, MELO3C008321, MELO3C005155, MELO3C022425, MELO3C007566, MELO3C021925, MELO3C003669, MELO3C000358, MELO3C018029, MELO3C018818, MELO3C011140, MELO3C001668, MELO3C011083, MELO3C002449, MELO3C017743, MELO3C013693,
MELO3C011033, MELO3C006544, MELO3C022704, MELO3C016601, MELO3C023405, MELO3C020780, MELO3C008317, MELO3C003040, MELO3C003765, MELO3C001492, MELO3C023855, MELO3C019401, MELO3C016538, MELO3C017190, MELO3C016269, MELO3C019683, MELO3C006287, MELO3C001004, MELO3C019374, MELO3C017384, MELO3C024801, MELO3C009030, MELO3C003505, MELO3C000137, MELO3C013487,
MELO3C000954, MELO3C022476, MELO3C009168, MELO3C006164, MELO3C001602, MELO3C001884, MELO3C026358, MELO3C006374, MELO3C006808, MELO3C016262, MELO3C026529, MELO3C006516, MELO3C023414, MELO3C019540, MELO3C019993, MELO3C004918, MELO3C008185, MELO3C012404, MELO3C010893, MELO3C008486, MELO3C016090, MELO3C006915, MELO3C006663, MELO3C001070, MELO3C017324,
MELO3C017267, MELO3C003412, MELO3C023750, MELO3C016459, MELO3C015927, MELO3C009060, MELO3C005012, MELO3C008540, MELO3C000696, MELO3C006651, MELO3C014025, MELO3C011124, MELO3C013043, MELO3C000102, MELO3C014758, MELO3C012750, MELO3C003006, MELO3C005720, MELO3C000885, MELO3C020920, MELO3C021559, MELO3C012643, MELO3C000162, MELO3C023460, MELO3C014686,
MELO3C024180, MELO3C003946, MELO3C004756, MELO3C002623, MELO3C023395, MELO3C003056, MELO3C002515, MELO3C012287, MELO3C020981, MELO3C027224, MELO3C006119, MELO3C000705, MELO3C007370, MELO3C007823, MELO3C023551, MELO3C000328, MELO3C010556, MELO3C004360, MELO3C011299, MELO3C023353, MELO3C026694, MELO3C006061, MELO3C008706, MELO3C021369, MELO3C023304,
MELO3C013679, MELO3C006765, MELO3C017134, MELO3C016400, MELO3C001013, MELO3C001099, MELO3C018311, MELO3C001074, MELO3C010929, MELO3C001682, MELO3C006175, MELO3C003777, MELO3C021080, MELO3C020293, MELO3C010577, MELO3C010023, MELO3C004528, MELO3C023289, MELO3C018915, MELO3C022507, MELO3C013229, MELO3C006024, MELO3C023807, MELO3C024990, MELO3C025761,
MELO3C013678, MELO3C012995, MELO3C027251, MELO3C026652, MELO3C020655, MELO3C001542, MELO3C021273, MELO3C005706, MELO3C012785, MELO3C000485, MELO3C014831, MELO3C005261, MELO3C006363, MELO3C019017, MELO3C001196, MELO3C014046, MELO3C026879, MELO3C001274, MELO3C022731, MELO3C001022, MELO3C014916, MELO3C023877, MELO3C006999, MELO3C025697, MELO3C000169,
MELO3C019549, MELO3C007055, MELO3C000072, MELO3C013575, MELO3C013716, MELO3C020953, MELO3C016977, MELO3C026019, MELO3C006568, MELO3C005264, MELO3C003092, MELO3C004648, MELO3C013140, MELO3C007658, MELO3C011071, MELO3C000458, MELO3C019153, MELO3C015229, MELO3C018779, MELO3C017189, MELO3C008297, MELO3C007657, MELO3C005843, MELO3C017828, MELO3C026187,
MELO3C016387, MELO3C026884, MELO3C023164, MELO3C017260, MELO3C018155, MELO3C010656, MELO3C008150, MELO3C007073, MELO3C003727, MELO3C013718, MELO3C013224, MELO3C011591, MELO3C016591, MELO3C008891, MELO3C005263, MELO3C003488, MELO3C026253, MELO3C023253, MELO3C001199, MELO3C001280, MELO3C002782, MELO3C006920, MELO3C002093, MELO3C009567, MELO3C025817,
MELO3C013781, MELO3C000820, MELO3C000918, MELO3C006373, MELO3C006064, MELO3C023643, MELO3C003717, MELO3C016203, MELO3C008635, MELO3C011415, MELO3C006036, MELO3C007270, MELO3C004354, MELO3C026856, MELO3C021323, MELO3C006755, MELO3C014893, MELO3C016926, MELO3C026546, MELO3C014267, MELO3C005408, MELO3C023125, MELO3C026772, MELO3C018142, MELO3C024131,
MELO3C000266, MELO3C022578, MELO3C018687, MELO3C023985, MELO3C005491, MELO3C003652, MELO3C016730, MELO3C009442, MELO3C009554, MELO3C018967, MELO3C007313, MELO3C004951, MELO3C024014, MELO3C025620, MELO3C011743, MELO3C009477, MELO3C023827, MELO3C000052, MELO3C005889, MELO3C008295, MELO3C011822, MELO3C003341, MELO3C024587, MELO3C013144, MELO3C002447,
MELO3C024336, MELO3C022117, MELO3C001010, MELO3C024934, MELO3C017029, MELO3C025140, MELO3C011442, MELO3C005330, MELO3C023329, MELO3C005701, MELO3C025893, MELO3C001609, MELO3C010903, MELO3C011325, MELO3C024653, MELO3C016947, MELO3C011922, MELO3C021840, MELO3C025956, MELO3C017216, MELO3C009226, MELO3C014438, MELO3C011399, MELO3C025875, MELO3C024908,
MELO3C013810, MELO3C023940, MELO3C000851, MELO3C001049, MELO3C007730, MELO3C027264, MELO3C011092, MELO3C001662, MELO3C011364, MELO3C000814, MELO3C005067, MELO3C001537, MELO3C003303, MELO3C008383, MELO3C007004, MELO3C021710, MELO3C012659, MELO3C005811, MELO3C007278, MELO3C016962, MELO3C013494, MELO3C009087, MELO3C004696, MELO3C025844, MELO3C001940,
MELO3C012380, MELO3C025739, MELO3C005300, MELO3C007677, MELO3C005345, MELO3C007633, MELO3C000095, MELO3C016263, MELO3C003888, MELO3C027199, MELO3C018382, MELO3C007726, MELO3C000542, MELO3C015411, MELO3C006525, MELO3C005882, MELO3C016861, MELO3C020025, MELO3C001796, MELO3C027209, MELO3C012278, MELO3C006107, MELO3C014177, MELO3C005961, MELO3C017018,
MELO3C027042, MELO3C001799, MELO3C015859, MELO3C011984, MELO3C020547, MELO3C000877, MELO3C018900, MELO3C002444, MELO3C020948, MELO3C006234, MELO3C018320, MELO3C016294, MELO3C024145, MELO3C007648, MELO3C021525, MELO3C015930, MELO3C006588, MELO3C016296, MELO3C024594, MELO3C015613, MELO3C005455, MELO3C022956, MELO3C000437, MELO3C014490, MELO3C001244,
MELO3C013520, MELO3C016288, MELO3C016103, MELO3C001853, MELO3C017973, MELO3C023741, MELO3C021731, MELO3C026580, MELO3C007877, MELO3C016267, MELO3C000016, MELO3C006574, MELO3C009373, MELO3C026378, MELO3C013041, MELO3C022766, MELO3C010884, MELO3C025858, MELO3C006445, MELO3C002522, MELO3C003794, MELO3C024310, MELO3C008229, MELO3C018447, MELO3C017993,
MELO3C003344, MELO3C025671, MELO3C019570, MELO3C026214, MELO3C001769, MELO3C010616, MELO3C020775, MELO3C008271, MELO3C023435, MELO3C005559, MELO3C013452, MELO3C022389, MELO3C023388, MELO3C002734, MELO3C008289, MELO3C003039, MELO3C015817, MELO3C025658, MELO3C012532, MELO3C023271, MELO3C020400, MELO3C012013, MELO3C024506, MELO3C025430, MELO3C013513,
MELO3C014209, MELO3C011202, MELO3C022771, MELO3C004094, MELO3C014829, MELO3C016646, MELO3C006077, MELO3C025608, MELO3C003818, MELO3C014104, MELO3C015705, MELO3C013368, MELO3C001204, MELO3C015407, MELO3C013406, MELO3C001570, MELO3C000112, MELO3C002397, MELO3C012156, MELO3C024134, MELO3C021034, MELO3C021680, MELO3C007860, MELO3C023127, MELO3C027388,
MELO3C003968, MELO3C016327, MELO3C026965, MELO3C016403, MELO3C006926, MELO3C005894, MELO3C002273, MELO3C003965, MELO3C018899, MELO3C016192, MELO3C011223, MELO3C003045, MELO3C000432, MELO3C012324, MELO3C015145, MELO3C019635, MELO3C017590, MELO3C007138, MELO3C008655, MELO3C003118, MELO3C022066, MELO3C004440, MELO3C017132, MELO3C009434, MELO3C027047,
MELO3C006669, MELO3C001318, MELO3C000747, MELO3C017741, MELO3C011958, MELO3C008906, MELO3C026486, MELO3C003660, MELO3C014018, MELO3C025644, MELO3C023471, MELO3C013378, MELO3C011499, MELO3C008664, MELO3C025878, MELO3C006889, MELO3C012871, MELO3C023165, MELO3C001283, MELO3C019870, MELO3C001425, MELO3C008867, MELO3C006743, MELO3C010961, MELO3C021804,
MELO3C004418, MELO3C027239, MELO3C026050, MELO3C011736, MELO3C010644, MELO3C024967, MELO3C009915, MELO3C019859, MELO3C007430, MELO3C008281, MELO3C001442, MELO3C008670, MELO3C010259, MELO3C015543, MELO3C022781, MELO3C025686, MELO3C009277, MELO3C019050, MELO3C015236, MELO3C000863, MELO3C026231, MELO3C023130, MELO3C023257, MELO3C021699, MELO3C004517,
MELO3C018290, MELO3C024216, MELO3C004378, MELO3C001322, MELO3C021758, MELO3C008365, MELO3C001786, MELO3C025383, MELO3C001160, MELO3C021514, MELO3C016688, MELO3C012721, MELO3C010613, MELO3C012687, MELO3C015446, MELO3C011543, MELO3C025423, MELO3C024215, MELO3C025719, MELO3C011854, MELO3C008490, MELO3C020506, MELO3C012412, MELO3C004634, MELO3C023565,
MELO3C015408, MELO3C016323, MELO3C019909, MELO3C017218, MELO3C026817, MELO3C004892, MELO3C014081, MELO3C019371, MELO3C000870, MELO3C021209, MELO3C010576, MELO3C001764, MELO3C009325, MELO3C010944, MELO3C002033, MELO3C023356, MELO3C009126, MELO3C002054, MELO3C009390, MELO3C011053, MELO3C017840, MELO3C007722, MELO3C003184, MELO3C025529, MELO3C002175,
MELO3C010024, MELO3C001468, MELO3C007597, MELO3C025152, MELO3C007888, MELO3C010948, MELO3C025655, MELO3C013709, MELO3C000561, MELO3C023175, MELO3C021482, MELO3C014015, MELO3C014760, MELO3C020193, MELO3C023879, MELO3C016165, MELO3C018456, MELO3C021974, MELO3C004422, MELO3C006549, MELO3C024301, MELO3C015412, MELO3C006901, MELO3C001316, MELO3C017445,
MELO3C002831, MELO3C001902, MELO3C006102, MELO3C001597, MELO3C013262, MELO3C027190, MELO3C010563, MELO3C008625, MELO3C017040, MELO3C027283, MELO3C010179, MELO3C009471, MELO3C006879, MELO3C024920, MELO3C004454, MELO3C014801, MELO3C003214, MELO3C004977, MELO3C020747, MELO3C008168, MELO3C022397, MELO3C011045, MELO3C025528, MELO3C023603, MELO3C018921,
MELO3C002699, MELO3C003764, MELO3C017438, MELO3C021706, MELO3C001025, MELO3C017193, MELO3C015306, MELO3C008993, MELO3C002571, MELO3C011592, MELO3C020896, MELO3C004697, MELO3C019841, MELO3C006173, MELO3C008638, MELO3C022628, MELO3C022845, MELO3C000172, MELO3C027335, MELO3C016360, MELO3C006757, MELO3C005573, MELO3C000177, MELO3C004373, MELO3C022790,
MELO3C001278, MELO3C021455, MELO3C014906, MELO3C019940, MELO3C015594, MELO3C014986, MELO3C012544, MELO3C022595, MELO3C011863, MELO3C016810, MELO3C021605, MELO3C003806, MELO3C017359, MELO3C016963, MELO3C022028, MELO3C025332, MELO3C012925, MELO3C000554, MELO3C026429, MELO3C022835, MELO3C012059, MELO3C008791, MELO3C010559, MELO3C009896, MELO3C025800,
MELO3C006531, MELO3C019369, MELO3C021756, MELO3C011361, MELO3C021606, MELO3C017423, MELO3C009569, MELO3C012405, MELO3C009738, MELO3C002785, MELO3C018491, MELO3C000635, MELO3C015206, MELO3C001265, MELO3C010689, MELO3C007428, MELO3C025440, MELO3C022733, MELO3C015726, MELO3C004051, MELO3C024299, MELO3C026516, MELO3C010256, MELO3C026806, MELO3C006078,
MELO3C011584, MELO3C004972, MELO3C020087, MELO3C023222, MELO3C013817, MELO3C000472, MELO3C007542, MELO3C023129, MELO3C009512, MELO3C000549, MELO3C005587, MELO3C021989, MELO3C020543, MELO3C007046, MELO3C000815, MELO3C023504, MELO3C018587, MELO3C023970, MELO3C021845, MELO3C006194, MELO3C003565, MELO3C001482, MELO3C003882, MELO3C023218, MELO3C022250,
MELO3C014182, MELO3C000872, MELO3C001615, MELO3C014296, MELO3C008033, MELO3C010172, MELO3C024383, MELO3C010953, MELO3C003430, MELO3C008156, MELO3C022905, MELO3C020618, MELO3C023605, MELO3C024060, MELO3C020198, MELO3C003027, MELO3C011899, MELO3C001154, MELO3C000720, MELO3C008395, MELO3C012805, MELO3C003026, MELO3C019792, MELO3C026510, MELO3C025512,
MELO3C015120, MELO3C013061, MELO3C024118, MELO3C023765, MELO3C021406, MELO3C001730, MELO3C024989, MELO3C004894, MELO3C010528, MELO3C019385, MELO3C006756, MELO3C006947, MELO3C009601, MELO3C010632, MELO3C021792, MELO3C006008, MELO3C005320, MELO3C012355, MELO3C008235, MELO3C021128, MELO3C009065, MELO3C011732, MELO3C011687, MELO3C016110, MELO3C009229,
MELO3C008267, MELO3C001663, MELO3C017147, MELO3C003202, MELO3C012844, MELO3C001447, MELO3C012411, MELO3C004624, MELO3C014750, MELO3C011682, MELO3C017983, MELO3C021089, MELO3C023831, MELO3C011098, MELO3C024737, MELO3C001321, MELO3C009456, MELO3C022356, MELO3C014552, MELO3C019851, MELO3C000189, MELO3C005432, MELO3C026426, MELO3C006758, MELO3C002827,
MELO3C008348, MELO3C012048, MELO3C005274, MELO3C004600, MELO3C011274, MELO3C020014, MELO3C009152, MELO3C002371, MELO3C024768, MELO3C014159, MELO3C003329, MELO3C013366, MELO3C015060, MELO3C006017, MELO3C012775, MELO3C016242, MELO3C019370, MELO3C022401, MELO3C027186, MELO3C018552, MELO3C013115, MELO3C010651, MELO3C010573, MELO3C003665, MELO3C026120,
MELO3C018766, MELO3C001516, MELO3C003789, MELO3C012572, MELO3C023021, MELO3C018123, MELO3C020043, MELO3C005301, MELO3C013729, MELO3C020105, MELO3C017877, MELO3C001524, MELO3C001139, MELO3C015418, MELO3C021295, MELO3C013648, MELO3C001180, MELO3C023145, MELO3C009689, MELO3C026078, MELO3C008586, MELO3C015507, MELO3C001960, MELO3C010278, MELO3C023948,
MELO3C020544, MELO3C005174, MELO3C026312, MELO3C015461, MELO3C017855, MELO3C012823, MELO3C006181, MELO3C004549, MELO3C005282, MELO3C016277, MELO3C006589, MELO3C016807, MELO3C004460, MELO3C008531, MELO3C011788, MELO3C017199, MELO3C021754, MELO3C020069, MELO3C026574, MELO3C011112, MELO3C026100, MELO3C005049, MELO3C020110, MELO3C003981, MELO3C017676,
MELO3C017471, MELO3C002406, MELO3C001346, MELO3C018488, MELO3C017728, MELO3C007148, MELO3C017842, MELO3C005671, MELO3C005876, MELO3C005279, MELO3C000122, MELO3C005834, MELO3C019269, MELO3C008284, MELO3C007109, MELO3C016998, MELO3C000864, MELO3C014486, MELO3C021399, MELO3C019783, MELO3C022601, MELO3C011100, MELO3C025418, MELO3C022347, MELO3C021830,
MELO3C004736, MELO3C005740, MELO3C001417, MELO3C023634, MELO3C006634, MELO3C020163, MELO3C004299, MELO3C003780, MELO3C015535, MELO3C013312, MELO3C009142, MELO3C010517, MELO3C004165, MELO3C011453, MELO3C009575, MELO3C011401, MELO3C013876, MELO3C008251, MELO3C009440, MELO3C018184, MELO3C024818, MELO3C022647, MELO3C002603, MELO3C006311, MELO3C027323,
MELO3C009603, MELO3C011497, MELO3C027085, MELO3C024795, MELO3C019649, MELO3C022352, MELO3C017862, MELO3C015864, MELO3C009329, MELO3C013748, MELO3C010630, MELO3C023934, MELO3C025233, MELO3C012429, MELO3C025656, MELO3C026376, MELO3C001080, MELO3C011058, MELO3C001045, MELO3C001301, MELO3C019380, MELO3C007014, MELO3C002758, MELO3C002968, MELO3C025576,
MELO3C022475, MELO3C022113, MELO3C023633, MELO3C021320, MELO3C011292, MELO3C023407, MELO3C003743, MELO3C018837, MELO3C018611, MELO3C010781, MELO3C004851, MELO3C008570, MELO3C020908, MELO3C025083, MELO3C010487, MELO3C001539, MELO3C019322, MELO3C017551, MELO3C022873, MELO3C004175, MELO3C014574, MELO3C010074, MELO3C001670, MELO3C006380, MELO3C001546,
MELO3C025738, MELO3C003734, MELO3C006038, MELO3C014954, MELO3C012293, MELO3C008601, MELO3C017553, MELO3C013955, MELO3C007307, MELO3C018380, MELO3C016571, MELO3C020150, MELO3C022226, MELO3C009441, MELO3C005494, MELO3C020558, MELO3C022547, MELO3C018240, MELO3C020505, MELO3C003125, MELO3C003575, MELO3C024537, MELO3C001486, MELO3C000250, MELO3C018583,
MELO3C001108, MELO3C016377, MELO3C018080, MELO3C010717, MELO3C018825, MELO3C003498, MELO3C022057, MELO3C008374, MELO3C026128, MELO3C000089, MELO3C012657, MELO3C019800, MELO3C027318, MELO3C027375, MELO3C004505, MELO3C016843, MELO3C014188, MELO3C026946, MELO3C021542, MELO3C015662, MELO3C015876, MELO3C010807, MELO3C005964, MELO3C001565, MELO3C024204,
MELO3C024770, MELO3C000426, MELO3C015486, MELO3C017468, MELO3C002322, MELO3C022368, MELO3C025160, MELO3C005761, MELO3C005991, MELO3C001646, MELO3C016673, MELO3C010760, MELO3C018043, MELO3C009509, MELO3C018164, MELO3C014287, MELO3C001050, MELO3C005487, MELO3C008525, MELO3C015777, MELO3C003583, MELO3C022681, MELO3C022395, MELO3C011233, MELO3C003651,
MELO3C000091, MELO3C011792, MELO3C010612, MELO3C010388, MELO3C003911, MELO3C000430, MELO3C003310, MELO3C004116, MELO3C026892, MELO3C022472, MELO3C022270, MELO3C017597, MELO3C012314, MELO3C007127, MELO3C026321, MELO3C005552, MELO3C000573, MELO3C025075, MELO3C013966, MELO3C018998, MELO3C019644, MELO3C008223, MELO3C024693, MELO3C005486, MELO3C002150,
MELO3C021029, MELO3C004755, MELO3C014428, MELO3C006483, MELO3C001527, MELO3C024609, MELO3C004027, MELO3C014877, MELO3C005312, MELO3C022532, MELO3C013886, MELO3C018362, MELO3C010201, MELO3C013342, MELO3C001741, MELO3C011889, MELO3C018350, MELO3C027147, MELO3C000186, MELO3C016811, MELO3C000765, MELO3C025725, MELO3C010803, MELO3C018909, MELO3C025202,
MELO3C008270, MELO3C020949, MELO3C006652, MELO3C004423, MELO3C016631, MELO3C006331, MELO3C003141, MELO3C004587, MELO3C000943, MELO3C000055, MELO3C018519, MELO3C004050, MELO3C008386, MELO3C026872, MELO3C008820, MELO3C027060, MELO3C001889, MELO3C025013, MELO3C027346, MELO3C003948, MELO3C025859, MELO3C001612, MELO3C011366, MELO3C023390, MELO3C002206,
MELO3C020327, MELO3C018093, MELO3C010590, MELO3C023008, MELO3C024326, MELO3C005818, MELO3C016352, MELO3C002703, MELO3C025141, MELO3C026961, MELO3C019288, MELO3C015995, MELO3C004087, MELO3C009946, MELO3C021657, MELO3C022512, MELO3C006559, MELO3C004691, MELO3C024541, MELO3C023652, MELO3C009367, MELO3C015962, MELO3C001600, MELO3C022563, MELO3C019350,
MELO3C017649, MELO3C025366, MELO3C026289, MELO3C007492, MELO3C011050, MELO3C014283, MELO3C002448, MELO3C007956, MELO3C014445, MELO3C020869, MELO3C011441, MELO3C027328, MELO3C008890, MELO3C005392, MELO3C001149, MELO3C015947, MELO3C014719, MELO3C013258, MELO3C012820, MELO3C002418, MELO3C002619, MELO3C023144, MELO3C012101, MELO3C026160, MELO3C000861,
MELO3C001271, MELO3C023549, MELO3C020614, MELO3C023892, MELO3C018968, MELO3C006185, MELO3C015218, MELO3C003337, MELO3C027096, MELO3C012099, MELO3C020355, MELO3C016244, MELO3C023169, MELO3C014124, MELO3C001453, MELO3C007620, MELO3C026634, MELO3C001066, MELO3C022269, MELO3C020964, MELO3C002544, MELO3C004751, MELO3C014786, MELO3C022571, MELO3C021887,
MELO3C025872, MELO3C001477, MELO3C013642, MELO3C026802, MELO3C000435, MELO3C007368, MELO3C005514, MELO3C016734, MELO3C022641, MELO3C010704, MELO3C020201, MELO3C000948, MELO3C000353, MELO3C001800, MELO3C007859, MELO3C009735, MELO3C019386, MELO3C010925, MELO3C012850, MELO3C022797, MELO3C001779, MELO3C001064, MELO3C016386, MELO3C027299, MELO3C000553
